Clusters of the STRING functional association network
Organism: Cupriavidus basilensis
Each line gives the genes, then the name.

AJG19589.1, AJG20290.1, AJG20524.1, AJG20525.1, AJG20526.1, AJG20527.1, AJG20528.1, AJG20529.1, AJG21220.1, AJG21221.1, AJG21222.1, AJG21223.1, AJG21224.1, AJG21519.1 -> Pilus assembly, and LysM domain
AJG21220.1, AJG21221.1, AJG21222.1, AJG21223.1, AJG21224.1 -> Mixed, incl. NolW-like, and Translation elongation factor EF1B/ribosomal protein S6
AJG20524.1, AJG20525.1, AJG20526.1, AJG20527.1, AJG20528.1 -> Mixed, incl. PilX N-terminal, and PilC beta-propeller domain
AJG20798.1, AJG20799.1, AJG20800.1, AJG20801.1, AJG20803.1 -> PilC beta-propeller domain, and Prokaryotic N-terminal methylation site
AJG19436.1, AJG19542.1, acpP, AJG20995.1, AJG22336.1, AJG22337.1, AJG22339.1, AJG23489.1, AJG24109.1, AJG24783.1 -> Cytochrome P450, B-class, and Phosphopantetheine
AJG20531.1, AJG20532.1, AJG20533.1, AJG20534.1, AJG20535.1 -> Mixed, incl. PilX/PilW C-terminal domain, and Type II transport protein GspH
AJG20896.1, AJG20897.1, AJG21025.1, AJG21026.1, AJG21027.1 -> Pilus retraction protein PilT/PilU, and GspF/PilC family
AJG21308.1, AJG21309.1, AJG21310.1, AJG21311.1, AJG21312.1, AJG21313.1, AJG21314.1, AJG21315.1, AJG21316.1, AJG21317.1, AJG21318.1 -> Protein secretion by the type II secretion system, and NolW-like
AJG21308.1, AJG21309.1, AJG21310.1, AJG21311.1, AJG21312.1 -> Pilin-like
AJG19542.1, acpP, AJG20995.1, AJG22336.1, AJG23489.1 -> Cytochrome P450, B-class, and Phosphopantetheine
AJG24792.1, AJG24793.1, AJG24794.1, AJG24795.1, AJG24796.1, AJG24797.1 -> Mixed, incl. ChlI/MoxR, AAA lid domain, and Transglutaminase-like
AJG17529.1, AJG17530.1, AJG17955.1, AJG17956.1, AJG20320.1, AJG20321.1 -> Mixed, incl. ADP binding, and Prolyl oligopeptidase family
AJG17439.1, AJG17440.1, AJG17442.1, AJG17444.1, AJG17598.1, AJG18521.1, AJG18595.1, AJG18634.1, AJG18872.1, AJG19343.1, AJG19344.1, AJG19345.1, AJG19349.1, AJG19350.1, AJG19351.1, AJG19353.1, AJG19354.1, AJG19847.1, AJG19848.1, AJG19849.1, AJG19851.1, AJG19852.1, AJG19853.1, AJG19855.1, AJG20139.1, AJG21335.1, AJG21336.1, AJG21409.1, AJG21545.1, AJG21974.1, AJG22744.1, AJG22983.1, AJG22984.1, AJG22989.1, AJG23421.1, AJG23679.1, AJG23680.1, AJG23681.1, AJG23682.1, AJG23683.1, AJG23684.1, AJG23685.1, AJG23686.1, AJG23687.1, AJG23688.1, AJG23689.1, AJG23942.1, AJG23945.1, AJG23947.1, AJG24173.1, AJG24524.1, AJG24583.1, AJG24584.1, AJG24767.1, AJG24768.1 -> Mixed, incl. Pectin lyase fold, and POTRA domain, ShlB-type
AJG17439.1, AJG17440.1, AJG17442.1, AJG17444.1, AJG17598.1, AJG18595.1, AJG18634.1, AJG19343.1, AJG19344.1, AJG19345.1, AJG19349.1, AJG19350.1, AJG19351.1, AJG19353.1, AJG19354.1, AJG19847.1, AJG19848.1, AJG19849.1, AJG19851.1, AJG19852.1, AJG19853.1, AJG19855.1, AJG20139.1, AJG21335.1, AJG21336.1, AJG21409.1, AJG21545.1, AJG21974.1, AJG22744.1, AJG22983.1, AJG22984.1, AJG22989.1, AJG23421.1, AJG23942.1, AJG23945.1, AJG23947.1, AJG24173.1, AJG24524.1, AJG24583.1, AJG24584.1, AJG24767.1, AJG24768.1 -> Mixed, incl. Pectin lyase fold, and POTRA domain, ShlB-type
AJG17439.1, AJG17440.1, AJG17444.1, AJG19343.1, AJG19344.1, AJG19345.1, AJG19349.1, AJG19350.1, AJG19351.1, AJG19353.1, AJG19354.1, AJG19851.1, AJG19852.1, AJG19853.1, AJG19855.1, AJG22984.1, AJG22989.1, AJG23942.1, AJG23945.1, AJG23947.1 -> Mixed, incl. Fimbrial usher porin activity, and POTRA domain
AJG17439.1, AJG17440.1, AJG17444.1, AJG19343.1, AJG19344.1, AJG22984.1, AJG22989.1, AJG23942.1, AJG23945.1, AJG23947.1 -> POTRA domain, and Pectin lyase fold
AJG19343.1, AJG19344.1, AJG22984.1, AJG22989.1, AJG23945.1 -> POTRA domain, and Hemagglutinin repeat
AJG19345.1, AJG19349.1, AJG19350.1, AJG19351.1, AJG19353.1, AJG19354.1, AJG19851.1, AJG19852.1, AJG19853.1, AJG19855.1 -> Fimbrial usher porin activity, and PapD-like superfamily
AJG19351.1, AJG19353.1, AJG19354.1, AJG19853.1, AJG19855.1 -> Pili assembly chaperone, conserved site, and Fimbrium biogenesis
AJG17442.1, AJG17598.1, AJG18595.1, AJG18634.1, AJG20139.1, AJG21335.1, AJG21336.1, AJG21409.1, AJG21545.1, AJG21974.1, AJG22744.1, AJG22983.1, AJG23421.1, AJG24173.1, AJG24524.1, AJG24583.1, AJG24584.1, AJG24767.1, AJG24768.1 -> Mostly uncharacterized, incl. Haemagglutinin repeat, and Response to host
AJG17442.1, AJG17598.1, AJG20139.1, AJG21335.1, AJG21336.1, AJG21409.1, AJG21974.1, AJG22744.1, AJG22983.1, AJG23421.1, AJG24173.1 -> Mixed, incl. Haemagglutinin repeat, and Response to host
AJG17442.1, AJG20139.1, AJG21409.1, AJG22744.1, AJG23421.1, AJG24173.1 -> Mixed, incl. Response to host, and Haemagglutinin repeat
AJG18595.1, AJG18634.1, AJG21545.1, AJG24767.1, AJG24768.1 -> Mixed, incl. Thioredoxin, and Phosphoglycerate mutase activity
AJG18872.1, AJG23681.1, AJG23682.1, AJG23683.1, AJG23684.1, AJG23685.1, AJG23686.1, AJG23687.1, AJG23688.1, AJG23689.1 -> Mixed, incl. Domain of unknown function DUF2135, and Peptidase regulator activity
AJG23681.1, AJG23682.1, AJG23684.1, AJG23685.1, AJG23686.1 -> Domain of unknown function DUF2135, and Peptidase regulator activity
AJG18620.1, AJG18621.1, AJG18622.1, AJG20369.1, AJG24882.1, AJG24883.1, AJG24884.1, AJG24885.1 -> PmbA/TldA metallopeptidase domain 1, and AsmA-like C-terminal region
AJG17638.1, AJG17639.1, AJG17640.1, AJG18590.1, AJG18591.1, AJG18592.1, AJG20228.1, AJG20229.1, AJG20230.1, AJG20231.1, AJG20232.1, AJG20233.1, AJG20609.1, AJG20610.1, AJG20611.1, AJG21231.1, AJG21232.1, AJG21233.1, AJG24013.1, AJG24014.1, AJG24015.1, AJG24016.1, AJG24017.1 -> Mixed, incl. RNA polymerase sigma-70 like, and Negative regulation of RNA biosynthetic process
AJG20228.1, AJG20229.1, AJG20230.1, AJG20231.1, AJG20232.1, AJG20233.1, AJG20609.1, AJG20610.1, AJG20611.1, AJG21231.1, AJG21232.1, AJG21233.1, AJG24013.1, AJG24014.1, AJG24015.1, AJG24016.1, AJG24017.1 -> Mixed, incl. RNA polymerase sigma-70 like, and Sigma factor antagonist activity
AJG20228.1, AJG20229.1, AJG20230.1, AJG20231.1, AJG20232.1, AJG20233.1, AJG20609.1, AJG20610.1, AJG20611.1, AJG21231.1, AJG21232.1, AJG21233.1 -> Mixed, incl. RNA polymerase sigma-70 like, and Sigma factor antagonist activity
AJG20228.1, AJG20229.1, AJG20230.1, AJG20231.1, AJG20232.1 -> Mixed, incl. PDZ domain 6, and RNA polymerase sigma factor 70, ECF, conserved site
AJG20609.1, AJG20610.1, AJG20611.1, AJG21231.1, AJG21232.1, AJG21233.1 -> Mixed, incl. Sigma-70, region 4, and Alkane catabolic process
AJG24013.1, AJG24014.1, AJG24015.1, AJG24016.1, AJG24017.1 -> Mixed, incl. Vanillyl-alcohol oxidase, C-terminal subdomain 2, and Sigma-70, region 4
AJG17532.1, AJG17533.1, xerC, AJG23427.1, AJG23428.1, AJG23429.1 -> Integrase-like, catalytic domain superfamily, and GAF-like domain superfamily
AJG19863.1, AJG19864.1, AJG19865.1, AJG19866.1, AJG19867.1, AJG19868.1, AJG19869.1, AJG19874.1, AJG19875.1, AJG19876.1, AJG20769.1, AJG20770.1, AJG20771.1, AJG20772.1, AJG20773.1, AJG20774.1, AJG22632.1, AJG22633.1 -> Mixed, incl. Histidine kinase, and LytTR DNA-binding domain
AJG19863.1, AJG19864.1, AJG19865.1, AJG19866.1, AJG19867.1, AJG19868.1, AJG19869.1 -> Mixed, incl. Histidine kinase, and LytTR DNA-binding domain
AJG20769.1, AJG20770.1, AJG20771.1, AJG20772.1, AJG22633.1 -> Mixed, incl. Histidine kinase, and LytTR DNA-binding domain
AJG18755.1, AJG18756.1, AJG19256.1, AJG19257.1, AJG19812.1, AJG19813.1, AJG20975.1, AJG20976.1, AJG21363.1, AJG21364.1, AJG21416.1, AJG21417.1, AJG21418.1, AJG21746.1, AJG21747.1, AJG21748.1, AJG21749.1, AJG22602.1, AJG22603.1, AJG22604.1, AJG22605.1, AJG23253.1, AJG23310.1, AJG25039.1 -> Mostly uncharacterized, incl. Chromosome condensation, and Domain of unknown function DUF2147
AJG18755.1, AJG18756.1, AJG19812.1, AJG19813.1, AJG20975.1, AJG20976.1, AJG21363.1, AJG21364.1, AJG21416.1, AJG21417.1, AJG21418.1, AJG22602.1, AJG22603.1, AJG22604.1, AJG22605.1, AJG23253.1, AJG23310.1, AJG25039.1 -> Mixed, incl. Chromosome condensation, and Domain of unknown function DUF2147
AJG19812.1, AJG19813.1, AJG21363.1, AJG21364.1, AJG22602.1, AJG22603.1, AJG22604.1, AJG22605.1, AJG23253.1, AJG23310.1, AJG25039.1 -> Mixed, incl. Bacterial DNA-binding protein, and Sister chromatid cohesion
AJG22637.1, AJG22638.1, AJG22639.1, AJG22640.1, AJG22641.1 -> Mixed, incl. Enoyl-CoA hydratase/isomerase, conserved site, and CoA-transferase family III domain 3 superfamily
